# Valine, leucine and isoleucine degradation - Marasmius oreades (fairy-ring mushroom)
KEGG pathway more00280
Organism: Marasmius oreades (fairy-ring mushroom) (Eukaryotes > Fungi > Basidiomycetes > Agaricomycetes)
The steps and any description are KEGG's general ones. This genome's genes are matched to them by orthology.
Class: Metabolism > Amino acid metabolism

Leucine degradation, leucine => acetoacetate + acetyl-CoA (module M00036, complete in this genome)
1. L-Leucine <=> 4-Methyl-2-oxopentanoate. L-Leucine + 2-Oxoglutarate <=> 4-Methyl-2-oxopentanoate + L-Glutamate (R01090, EC 2.6.1.42). Catalysed by branched-chain amino acid aminotransferase: E1B28_000188 (66069264), E1B28_001280 (66070356).
2. 4-Methyl-2-oxopentanoate + Enzyme N6-(lipoyl)lysine => [Dihydrolipoyllysine-residue (2-methylpropanoyl)transferase] S-(3-methylbutanoyl)dihydrolipoyllysine. 4-Methyl-2-oxopentanoate + Thiamin diphosphate <=> 3-Methyl-1-hydroxybutyl-ThPP + CO2 (R07601, EC 1.2.4.4). Catalysed by 2-oxoisovalerate dehydrogenase E1 component subunit alpha: E1B28_012238 (66081313); 2-oxoisovalerate dehydrogenase E1 component subunit beta: DIN4 (66078201). Then: 3-Methyl-1-hydroxybutyl-ThPP + Enzyme N6-(lipoyl)lysine <=> [Dihydrolipoyllysine-residue (2-methylpropanoyl)transferase] S-(3-methylbutanoyl)dihydrolipoyllysine + Thiamin diphosphate (R07602, EC 1.2.4.4). Catalysed by 2-oxoisovalerate dehydrogenase E1 component subunit alpha: E1B28_012238; 2-oxoisovalerate dehydrogenase E1 component subunit beta: DIN4.
3. [Dihydrolipoyllysine-residue (2-methylpropanoyl)transferase] S-(3-methylbutanoyl)dihydrolipoyllysine => 3-Methylbutanoyl-CoA + Enzyme N6-(dihydrolipoyl)lysine. 3-Methylbutanoyl-CoA + Enzyme N6-(dihydrolipoyl)lysine <=> CoA + [Dihydrolipoyllysine-residue (2-methylpropanoyl)transferase] S-(3-methylbutanoyl)dihydrolipoyllysine (R04097, EC 2.3.1.168). Catalysed by 2-oxoisovalerate dehydrogenase E2 component (dihydrolipoyl transacylase): E1B28_009553 (66078629).
4. Enzyme N6-(dihydrolipoyl)lysine => Enzyme N6-(lipoyl)lysine. Enzyme N6-(dihydrolipoyl)lysine + NAD+ <=> Enzyme N6-(lipoyl)lysine + NADH + H+ (R07618, EC 1.8.1.4). Catalysed by dihydrolipoyl dehydrogenase: LPD1 (66075104).
5. From the product of step 3: 3-Methylbutanoyl-CoA => 3-Methylcrotonyl-CoA. 3-Methylbutanoyl-CoA + FAD <=> 3-Methylcrotonyl-CoA + FADH2 (R04095, EC 1.3.8.4, 1.3.8.7). Catalysed by acyl-CoA dehydrogenase: E1B28_004631 (66073707); isovaleryl-CoA dehydrogenase: E1B28_009187 (66078263).
6. 3-Methylcrotonyl-CoA => 3-Methylglutaconyl-CoA. ATP + 3-Methylcrotonyl-CoA + HCO3- <=> ADP + Orthophosphate + 3-Methylglutaconyl-CoA (R04138, EC 6.4.1.4). Catalysed by 3-methylcrotonyl-CoA carboxylase alpha subunit: E1B28_001815 (66070891); 3-methylcrotonyl-CoA carboxylase beta subunit: E1B28_004667 (66073743).
7. 3-Methylglutaconyl-CoA <=> (S)-3-Hydroxy-3-methylglutaryl-CoA. (S)-3-Hydroxy-3-methylglutaryl-CoA <=> 3-Methylglutaconyl-CoA + H2O (R02085, EC 4.2.1.18). Catalysed by methylglutaconyl-CoA hydratase: E1B28_004150 (66073226), E1B28_004818 (66073894).
8. (S)-3-Hydroxy-3-methylglutaryl-CoA => Acetoacetate. (S)-3-Hydroxy-3-methylglutaryl-CoA <=> Acetyl-CoA + Acetoacetate (R01360, EC 4.1.3.4). Catalysed by hydroxymethylglutaryl-CoA lyase: E1B28_006287 (66075363).

Further reactions
- 3-Methyl-2-oxobutanoic acid + Thiamin diphosphate => 2-Methyl-1-hydroxypropyl-ThPP. 3-Methyl-2-oxobutanoic acid + Thiamin diphosphate <=> 2-Methyl-1-hydroxypropyl-ThPP + CO2 (R07599, EC 1.2.4.4). Catalysed by 2-oxoisovalerate dehydrogenase E1 component subunit alpha: E1B28_012238; 2-oxoisovalerate dehydrogenase E1 component subunit beta: DIN4.
- 2-Methyl-1-hydroxypropyl-ThPP + Enzyme N6-(lipoyl)lysine <=> [Dihydrolipoyllysine-residue (2-methylpropanoyl)transferase] S-(2-methylpropanoyl)dihydrolipoyllysine + Thiamin diphosphate (R07600, EC 1.2.4.4). Catalysed by 2-oxoisovalerate dehydrogenase E1 component subunit alpha: E1B28_012238; 2-oxoisovalerate dehydrogenase E1 component subunit beta: DIN4.
- (S)-3-Methyl-2-oxopentanoic acid + Thiamin diphosphate => 2-Methyl-1-hydroxybutyl-ThPP. (S)-3-Methyl-2-oxopentanoic acid + Thiamin diphosphate <=> 2-Methyl-1-hydroxybutyl-ThPP + CO2 (R07603, EC 1.2.4.4). Catalysed by 2-oxoisovalerate dehydrogenase E1 component subunit alpha: E1B28_012238; 2-oxoisovalerate dehydrogenase E1 component subunit beta: DIN4.
- Enzyme N6-(lipoyl)lysine + 2-Methyl-1-hydroxybutyl-ThPP => [Dihydrolipoyllysine-residue (2-methylpropanoyl)transferase] S-(2-methylbutanoyl)dihydrolipoyllysine + Thiamin diphosphate. 2-Methyl-1-hydroxybutyl-ThPP + Enzyme N6-(lipoyl)lysine <=> [Dihydrolipoyllysine-residue (2-methylpropanoyl)transferase] S-(2-methylbutanoyl)dihydrolipoyllysine + Thiamin diphosphate (R07604, EC 1.2.4.4). Catalysed by 2-oxoisovalerate dehydrogenase E1 component subunit alpha: E1B28_012238; 2-oxoisovalerate dehydrogenase E1 component subunit beta: DIN4.
- [Dihydrolipoyllysine-residue (2-methylpropanoyl)transferase] S-(2-methylbutanoyl)dihydrolipoyllysine => (S)-2-Methylbutanoyl-CoA + Enzyme N6-(dihydrolipoyl)lysine. (S)-2-Methylbutanoyl-CoA + Enzyme N6-(dihydrolipoyl)lysine <=> CoA + [Dihydrolipoyllysine-residue (2-methylpropanoyl)transferase] S-(2-methylbutanoyl)dihydrolipoyllysine (R03174, EC 2.3.1.168). Catalysed by 2-oxoisovalerate dehydrogenase E2 component (dihydrolipoyl transacylase): E1B28_009553.
- (S)-2-Methylbutanoyl-CoA => 2-Methylbut-2-enoyl-CoA. (S)-2-Methylbutanoyl-CoA + Acceptor <=> 2-Methylbut-2-enoyl-CoA + Reduced acceptor (R03172, EC 1.3.8.5, 1.3.8.7). Catalysed by acyl-CoA dehydrogenase: E1B28_004631; short-chain 2-methylacyl-CoA dehydrogenase: E1B28_003925 (66073001).
- 2-Methylbut-2-enoyl-CoA => (2S,3S)-3-Hydroxy-2-methylbutanoyl-CoA. (2S,3S)-3-Hydroxy-2-methylbutanoyl-CoA <=> 2-Methylbut-2-enoyl-CoA + H2O (R04204, EC 4.2.1.17). Catalysed by enoyl-CoA hydratase: E1B28_010001 (66079077).
- 2-Methylacetoacetyl-CoA => Propanoyl-CoA + Acetyl-CoA. Propanoyl-CoA + Acetyl-CoA <=> CoA + 2-Methylacetoacetyl-CoA (R00927, EC 2.3.1.16). Catalysed by acetyl-CoA acyltransferase 1: E1B28_000916 (66069992), E1B28_001110 (66070186), E1B28_006915 (66075991).
- Acetyl-CoA <=> Acetoacetyl-CoA. 2 Acetyl-CoA <=> CoA + Acetoacetyl-CoA (R00238, EC 2.3.1.16, 2.3.1.9). Catalysed by acetyl-CoA C-acetyltransferase: E1B28_004437 (66073513); acetyl-CoA acyltransferase 1: E1B28_000916, E1B28_001110, E1B28_006915.
- Acetyl-CoA + Acetoacetyl-CoA => (S)-3-Hydroxy-3-methylglutaryl-CoA. (S)-3-Hydroxy-3-methylglutaryl-CoA + CoA <=> Acetyl-CoA + H2O + Acetoacetyl-CoA (R01978, EC 2.3.3.10). Catalysed by hydroxymethylglutaryl-CoA synthase: HCS1 (66076452).
- [Dihydrolipoyllysine-residue (2-methylpropanoyl)transferase] S-(2-methylpropanoyl)dihydrolipoyllysine => 2-Methylpropanoyl-CoA + Enzyme N6-(dihydrolipoyl)lysine. 2-Methylpropanoyl-CoA + Enzyme N6-(dihydrolipoyl)lysine <=> CoA + [Dihydrolipoyllysine-residue (2-methylpropanoyl)transferase] S-(2-methylpropanoyl)dihydrolipoyllysine (R02662, EC 2.3.1.168). Catalysed by 2-oxoisovalerate dehydrogenase E2 component (dihydrolipoyl transacylase): E1B28_009553.
- 2-Methylpropanoyl-CoA => 2-Methylprop-2-enoyl-CoA. 2-Methylpropanoyl-CoA + Acceptor <=> 2-Methylprop-2-enoyl-CoA + Reduced acceptor (R02661, EC 1.3.8.5, 1.3.8.7). Catalysed by acyl-CoA dehydrogenase: E1B28_004631; short-chain 2-methylacyl-CoA dehydrogenase: E1B28_003925.
- 2-Methylprop-2-enoyl-CoA => (S)-3-Hydroxyisobutyryl-CoA. 2-Methylprop-2-enoyl-CoA + H2O <=> (S)-3-Hydroxyisobutyryl-CoA (R04224, EC 4.2.1.17). Catalysed by enoyl-CoA hydratase: E1B28_010001.
- (S)-3-Hydroxyisobutyryl-CoA => (S)-3-Hydroxyisobutyrate. (S)-3-Hydroxyisobutyryl-CoA + H2O <=> CoA + (S)-3-Hydroxyisobutyrate (R05064, EC 3.1.2.4). Catalysed by 3-hydroxyisobutyryl-CoA hydrolase: E1B28_009202 (66078278).
- (S)-3-Hydroxyisobutyrate <=> (S)-Methylmalonate semialdehyde. (S)-3-Hydroxyisobutyrate + NAD+ <=> (S)-Methylmalonate semialdehyde + NADH + H+ (R05066, EC 1.1.1.31). Catalysed by 3-hydroxyisobutyrate dehydrogenase: E1B28_002624 (66071700); 3-hydroxyisobutyrate/3-hydroxypropionate dehydrogenase: E1B28_010121 (66079197).
- (S)-Methylmalonate semialdehyde => Methylmalonate. (S)-Methylmalonate semialdehyde + NAD+ + H2O <=> Methylmalonate + NADH + H+ (R03869, EC 1.2.1.3). Catalysed by aldehyde dehydrogenase (NAD+): E1B28_001181 (66070257), E1B28_002155 (66071231), E1B28_004448 (66073524), E1B28_005261 (66074337), E1B28_005280 (66074356), E1B28_005282 (66074358), E1B28_005629 (66074705), E1B28_006037 (66075113), E1B28_009454 (66078530), E1B28_010616 (66079692), E1B28_010618 (66079694), E1B28_013156 (66082231); aldehyde dehydrogenase family 7 member A1: E1B28_006610 (66075686).
- 3-Methylcrotonyl-CoA <=> 3-Hydroxyisovaleryl-CoA. 3-Hydroxyisovaleryl-CoA <=> 3-Methylcrotonyl-CoA + H2O (R04137, EC 4.2.1.17). Catalysed by enoyl-CoA hydratase: E1B28_010001.
- Acetoacetate <=> Acetoacetyl-CoA. Succinyl-CoA + Acetoacetate <=> Succinate + Acetoacetyl-CoA (R00410, EC 2.8.3.5). Catalysed by 3-oxoacid CoA-transferase: E1B28_008357 (66077433).
- Acetoacetate => Acetoacetyl-CoA. ATP + Acetoacetate + CoA <=> AMP + Diphosphate + Acetoacetyl-CoA (R01357, EC 6.2.1.16). Catalysed by acetoacetyl-CoA synthetase: E1B28_000309 (66069385), E1B28_004341 (66073417), E1B28_005441 (66074517), E1B28_010418 (66079494).
- L-Valine <=> 3-Methyl-2-oxobutanoic acid. L-Valine + 2-Oxoglutarate <=> 3-Methyl-2-oxobutanoic acid + L-Glutamate (R01214, EC 2.6.1.42). Catalysed by branched-chain amino acid aminotransferase: E1B28_000188, E1B28_001280.
- 2-Methyl-3-oxopropanoate => Propanoyl-CoA. 2-Methyl-3-oxopropanoate + CoA + NAD+ <=> Propanoyl-CoA + CO2 + NADH + H+ (R00922, EC 1.2.1.27). Catalysed by malonate-semialdehyde dehydrogenase (acetylating) / methylmalonate-semialdehyde dehydrogenase: E1B28_000899 (66069975).
- L-Isoleucine <=> (S)-3-Methyl-2-oxopentanoic acid. L-Isoleucine + 2-Oxoglutarate <=> (S)-3-Methyl-2-oxopentanoic acid + L-Glutamate (R02199, EC 2.6.1.42). Catalysed by branched-chain amino acid aminotransferase: E1B28_000188, E1B28_001280.

Modules complete in this genome
- Leucine degradation, leucine => acetoacetate + acetyl-CoA (M00036)
